AMP biosynthesis via salvage pathway in Streptosporangium saharense

Class: Purine metabolism. Proteins placed by automatic annotation (unreviewed entries).

Sub-pathway: AMP from ADP
Step 1 of 1: adenylate kinase (EC 2.7.4.3). Genes: adk (FHS44_000972, A0A7W7QHV5)
  AMP + ATP = 2 ADP [RHEA:12973]

Sub-pathway: AMP from adenine
Step 1 of 1: adenine phosphoribosyltransferase (EC 2.4.2.7). Genes: apt (FHS44_003926, A0A7W7QNQ0)
  AMP + diphosphate = 5-phospho-alpha-D-ribose 1-diphosphate + adenine [RHEA:16609]
